Peptidoglycan biosynthesis in Loigolactobacillus bifermentans DSM 20003

Class: Cell wall biogenesis. Proteins placed by automatic annotation (unreviewed entries).

Member: D-alanine--D-alanine ligase (EC 6.3.2.4). Genes: ddl (FC07_GL003029, A0A0R1GWI5), ddl (FC07_GL002148, A0A0R1H013)
  2 D-alanine + ATP = D-alanyl-D-alanine + ADP + phosphate + H(+) [RHEA:11224]
Member: UDP-N-acetylmuramate dehydrogenase (EC 1.3.1.98). Genes: murB (FC07_GL001685, A0A0R1H375)
  UDP-N-acetyl-alpha-D-muramate + NADP(+) = UDP-N-acetyl-3-O-(1-carboxyvinyl)-alpha-D-glucosamine + NADPH + H(+) [RHEA:12248]
Member: glutamate racemase (EC 5.1.1.3). Genes: murI (FC07_GL001110, A0A0R1H2N3)
  L-glutamate = D-glutamate [RHEA:12813]
Member: UDP-N-acetylmuramoyl-L-alanine--D-glutamate ligase (EC 6.3.2.9). Genes: murD (FC07_GL000474, A0A0R1H215)
  UDP-N-acetyl-alpha-D-muramoyl-L-alanine + D-glutamate + ATP = UDP-N-acetyl-alpha-D-muramoyl-L-alanyl-D-glutamate + ADP + phosphate + H(+) [RHEA:16429]
Member: UDP-N-acetylglucosamine 1-carboxyvinyltransferase (EC 2.5.1.7). Genes: murA (FC07_GL002742, A0A0R1GXZ2), murA (FC07_GL002152, A0A0R1H8P7)
  phosphoenolpyruvate + UDP-N-acetyl-alpha-D-glucosamine = UDP-N-acetyl-3-O-(1-carboxyvinyl)-alpha-D-glucosamine + phosphate [RHEA:18681]
Member: phospho-N-acetylmuramoyl-pentapeptide-transferase (EC 2.7.8.13). Genes: mraY (FC07_GL000473, A0A0R1H1W1)
  UDP-N-acetyl-alpha-D-muramoyl-L-alanyl-gamma-D-glutamyl-L-lysyl-D-alanyl-D-alanine + di-trans,octa-cis-undecaprenyl phosphate = Mur2Ac(oyl-L-Ala-gamma-D-Glu-L-Lys-D-Ala-D-Ala)-di-trans,octa-cis-undecaprenyl diphosphate + UMP [RHEA:21920]
Member: undecaprenyldiphospho-muramoylpentapeptide beta-N-acetylglucosaminyltransferase (EC 2.4.1.227). Genes: murG (FC07_GL000475, A0A0R1H1U1)
  Mur2Ac(oyl-L-Ala-gamma-D-Glu-L-Lys-D-Ala-D-Ala)-di-trans,octa-cis-undecaprenyl diphosphate + UDP-N-acetyl-alpha-D-glucosamine = beta-D-GlcNAc-(1->4)-Mur2Ac(oyl-L-Ala-gamma-D-Glu-L-Lys-D-Ala-D-Ala)-di-trans,octa-cis-undecaprenyl diphosphate + UDP + H(+) [RHEA:23192]
Member: UDP-N-acetylmuramate--L-alanine ligase (EC 6.3.2.8). Genes: murC (FC07_GL001816, A0A0R1H808)
  UDP-N-acetyl-alpha-D-muramate + L-alanine + ATP = UDP-N-acetyl-alpha-D-muramoyl-L-alanine + ADP + phosphate + H(+) [RHEA:23372]
Member: UDP-N-acetylmuramoyl-tripeptide--D-alanyl-D-alanine ligase (EC 6.3.2.10). Genes: murF (FC07_GL002147, A0A0R1H0C5)
  D-alanyl-D-alanine + UDP-N-acetyl-alpha-D-muramoyl-L-alanyl-gamma-D-glutamyl-meso-2,6-diaminopimelate + ATP = UDP-N-acetyl-alpha-D-muramoyl-L-alanyl-gamma-D-glutamyl-meso-2,6-diaminopimeloyl-D-alanyl-D-alanine + ADP + phosphate + H(+) [RHEA:28374]
  UDP-N-acetyl-alpha-D-muramoyl-L-alanyl-gamma-D-glutamyl-L-lysine + D-alanyl-D-alanine + ATP = UDP-N-acetyl-alpha-D-muramoyl-L-alanyl-gamma-D-glutamyl-L-lysyl-D-alanyl-D-alanine + ADP + phosphate + H(+) [RHEA:16085]
Member: lipid II isoglutaminyl synthase (glutamine-hydrolyzing) (EC 6.3.5.13); glutaminase (EC 3.5.1.2). Genes: gatD (FC07_GL003056, A0A0R1H0Z5)
  beta-D-GlcNAc-(1->4)-Mur2Ac(oyl-L-Ala-gamma-D-Glu-L-Lys-D-Ala-D-Ala)-di-trans,octa-cis-undecaprenyl diphosphate + L-glutamine + ATP + H2O = beta-D-GlcNAc-(1->4)-Mur2Ac(oyl-L-Ala-D-isoglutaminyl-L-Lys-D-Ala-D-Ala)-di-trans,octa-cis-undecaprenyl diphosphate + L-glutamate + ADP + phosphate + H(+) [RHEA:57928]
  L-glutamine + H2O = L-glutamate + NH4(+) [RHEA:15889]
Member: lipid II isoglutaminyl synthase (glutamine-hydrolyzing) (EC 6.3.5.13). Genes: murT (FC07_GL002758, A0A0R1GY05)
  beta-D-GlcNAc-(1->4)-Mur2Ac(oyl-L-Ala-gamma-D-Glu-L-Lys-D-Ala-D-Ala)-di-trans,octa-cis-undecaprenyl diphosphate + L-glutamine + ATP + H2O = beta-D-GlcNAc-(1->4)-Mur2Ac(oyl-L-Ala-D-isoglutaminyl-L-Lys-D-Ala-D-Ala)-di-trans,octa-cis-undecaprenyl diphosphate + L-glutamate + ADP + phosphate + H(+) [RHEA:57928]
  beta-D-GlcNAc-(1->4)-Mur2Ac(oyl-L-Ala-gamma-D-O-P-Glu-L-Lys-D-Ala-D-Ala)-di-trans,octa-cis-undecaprenyl diphosphate + NH4(+) = beta-D-GlcNAc-(1->4)-Mur2Ac(oyl-L-Ala-D-isoglutaminyl-L-Lys-D-Ala-D-Ala)-di-trans,octa-cis-undecaprenyl diphosphate + phosphate + H(+) [RHEA:57932]
  beta-D-GlcNAc-(1->4)-Mur2Ac(oyl-L-Ala-gamma-D-Glu-L-Lys-D-Ala-D-Ala)-di-trans,octa-cis-undecaprenyl diphosphate + ATP = beta-D-GlcNAc-(1->4)-Mur2Ac(oyl-L-Ala-gamma-D-O-P-Glu-L-Lys-D-Ala-D-Ala)-di-trans,octa-cis-undecaprenyl diphosphate + ADP [RHEA:59488]
Other members. Genes: murE (FC07_GL001428, A0A0R1GGJ8), FC07_GL000125 (A0A0R1GMW8), FC07_GL000891 (A0A0R1H1C8), FC07_GL002196 (A0A0R1H1K9), FC07_GL002333 (A0A0R1H8G1), FC07_GL002621 (A0A0R1H9Y6)
